CDP-diacylglycerol biosynthesis in Flavimaricola marinus

Class: Phospholipid metabolism. Proteins placed by automatic annotation (unreviewed entries).

Sub-pathway: CDP-diacylglycerol from sn-glycerol 3-phosphate
Step 1 of 3: glycerol-3-phosphate 1-O-acyltransferase (EC 2.3.1.15). Genes: plsB (LOM8899_00176, A0A238L9H6)
  sn-glycerol 3-phosphate + an acyl-CoA = a 1-acyl-sn-glycero-3-phosphate + CoA [RHEA:15325]
Step 3 of 3: phosphatidate cytidylyltransferase (EC 2.7.7.41). Genes: cdsA_1 (LOM8899_01625, A0A238LCS4)
  a 1,2-diacyl-sn-glycero-3-phosphate + CTP + H(+) = a CDP-1,2-diacyl-sn-glycerol + diphosphate [RHEA:16229]
